16S rRNA modification in Frateuria aurantia DSM 6220

Genome GCF_000242255.2 (Gammaproteobacteria); 12 of 16 orthologous groups present.

- RsmA, 16S rRNA A1518 and A1519 N6-dimethyltransferase RsmA/KsgA/DIM1 (COG0030; EC 2.1.1.182): FRAAU_RS01885 (WP_014401878.1, 258 aa)
- RsmB, 16S rRNA C967 or C1407 C5-methylase, RsmB/RsmF family (COG0144; EC 2.1.1.176): FRAAU_RS15230 (WP_014404412.1, 432 aa)
- RsmC, 16S rRNA G1207 or 23S rRNA G1835 methylase RsmC/RlmG (COG2813; EC 2.1.1.172;EC 2.1.1.174): FRAAU_RS04320 (WP_014402349.1, 354 aa)
- RsmD, 16S rRNA G966 N2-methylase RsmD (COG0742; EC 2.1.1.171): FRAAU_RS01305 (WP_014401764.1, 194 aa)
- RsmE, 16S rRNA U1498 N3-methylase RsmE (COG1385; EC 2.1.1.193): FRAAU_RS11485 (WP_014403693.1, 244 aa)
- RsmG, 16S rRNA G527 N7-methylase RsmG (COG0357; EC 2.1.1.170): FRAAU_RS15285 (WP_014404423.1, 214 aa)
- RmsH, 16S rRNA C1402 N4-methylase RsmH (COG0275; EC 2.1.1.199): FRAAU_RS01795 (WP_041270730.1, 311 aa)
- RsmI, 16S rRNA C1402 (ribose-2'-O) methylase RsmI (COG0313; EC 2.1.1.198): FRAAU_RS01785 (WP_014401858.1, 278 aa)
- RimM, 16S rRNA maturation factor RimM (COG0806): FRAAU_RS10650 (WP_014403535.1, 171 aa)
- RsuA, 16S rRNA U516 or 23S rRNA U2605 pseudouridylate synthase RsuA (COG1187; EC 5.4.99.19): FRAAU_RS00515 (WP_014401611.1, 177 aa), FRAAU_RS01490 (WP_041270718.1, 240 aa), FRAAU_RS04325 (WP_014402350.1, 242 aa), FRAAU_RS05765 (WP_052317971.1, 253 aa), FRAAU_RS12055 (WP_014403804.1, 503 aa)
- YbeY, 16S rRNA maturation RNase YbeY (COG0319): FRAAU_RS11125 (WP_041270546.1, 154 aa)
- RlmE, 16S rRNA U1369 methylase RlmE/FtsJ (COG0293): FRAAU_RS09240 (WP_041270504.1, 216 aa)
Not found in this genome: IMP4 (COG2136), Nop10 (COG2260), Tsr3 (COG2042), GAR1 (COG3277)
